Organism: Citrus clementina
Source: MapMan bin assignment (PLAZA 5.0)

Sensing and signalling (6):
LOC18050978, LOC18051033, LOC18036366, LOC18035057, LOC18046094, LOC18046651

MapMan bin: External stimuli response > carbon dioxide
Identifier: 26.2
Parent bin: External stimuli response
Child terms with annotated genes: External stimuli response > carbon dioxide > sensing and signalling (6)
